A KEGG organism pathway
Organism: Aminobacterium sp. MB27-C1 (Prokaryotes > Bacteria > Synergistota > Aminobacterium)
Derived from the reference map by orthology, which does not show that the pathway is active here.

Genes:
RBH88_10535: PhzF family phenazine biosynthesis protein [K06998; EC 5.3.3.17]
RBH88_09070: response regulator transcription factor [K07666]
RBH88_00365: extracellular solute-binding protein [K02055]
RBH88_00350: ABC transporter permease [K02053]
RBH88_00370: ABC transporter permease subunit [K02053]
RBH88_00360: ABC transporter ATP-binding protein [K02052]
RBH88_01725: ABC transporter ATP-binding protein [K02052]
RBH88_05490: ABC transporter ATP-binding protein [K02052]
RBH88_00955: ABC transporter substrate-binding protein [K01999]
RBH88_11245: ABC transporter substrate-binding protein [K01999]
RBH88_02695: ABC transporter substrate-binding protein [K01999]
RBH88_10070: ABC transporter substrate-binding protein [K01999]
RBH88_00970: branched-chain amino acid ABC transporter permease [K01997]
RBH88_11265: branched-chain amino acid ABC transporter permease [K01997]
RBH88_02700: branched-chain amino acid ABC transporter permease [K01997]
RBH88_10065: branched-chain amino acid ABC transporter permease [K01997]
RBH88_00975: branched-chain amino acid ABC transporter permease [K01998]
RBH88_11260: branched-chain amino acid ABC transporter permease [K01998]
RBH88_02705: branched-chain amino acid ABC transporter permease [K01998]
RBH88_10060: branched-chain amino acid ABC transporter permease [K01998]
RBH88_00960: ABC transporter ATP-binding protein [K01995]
RBH88_11255: ABC transporter ATP-binding protein [K01995]
RBH88_02710: ABC transporter ATP-binding protein [K01995]
RBH88_10055: ABC transporter ATP-binding protein [K01995]
RBH88_00965: ABC transporter ATP-binding protein [K01996]
RBH88_11250: ABC transporter ATP-binding protein [K01996]
RBH88_02715: ABC transporter ATP-binding protein [K01996]
RBH88_10050: ABC transporter ATP-binding protein [K01996]
RBH88_00305: AMP-binding protein [K01897; EC 6.2.1.3]
RBH88_01545: AMP-binding protein [K01897; EC 6.2.1.3]
RBH88_08695: AMP-binding protein [K01897; EC 6.2.1.3]
ribD (RBH88_05140): bifunctional diaminohydroxyphosphoribosylaminopyrimidine deaminase/5-amino-6-(5-phosphoribosylamino)uracil reductase RibD [K11752; EC 3.5.4.26, 1.1.1.193]
RBH88_01250: ABC transporter ATP-binding protein [K15583]
RBH88_00455: ABC transporter substrate-binding protein [K02035]
RBH88_04360: ABC transporter substrate-binding protein [K02035]
RBH88_08135: ABC transporter substrate-binding protein [K02035]
RBH88_01240: ABC transporter permease [K02033]
RBH88_04365: ABC transporter permease [K02033]
RBH88_08140: ABC transporter permease [K02033]
RBH88_00405: ABC transporter permease [K02033]
RBH88_00425: ABC transporter permease [K02033]
RBH88_00400: ABC transporter permease [K02034]
RBH88_01245: ABC transporter permease [K02034]
RBH88_01295: ABC transporter permease [K02034]
RBH88_04370: ABC transporter permease [K02034]
RBH88_08145: ABC transporter permease [K02034]
RBH88_00430: ABC transporter permease [K02034]
RBH88_00395: ABC transporter ATP-binding protein [K02031]
RBH88_00435: ABC transporter ATP-binding protein [K02031]
RBH88_01290: ABC transporter ATP-binding protein [K02031]
RBH88_04375: ABC transporter ATP-binding protein [K02031]
RBH88_08150: ATP-binding cassette domain-containing protein [K02031]
RBH88_01255: ATP-binding cassette domain-containing protein [K02032]
RBH88_01285: dipeptide ABC transporter ATP-binding protein [K02032]
RBH88_04380: ATP-binding cassette domain-containing protein [K02032]
RBH88_08155: ATP-binding cassette domain-containing protein [K02032]
RBH88_00440: ATP-binding cassette domain-containing protein [K02032]
RBH88_06715: YidC/Oxa1 family membrane protein insertase [K03217]
secE (RBH88_09210): preprotein translocase subunit SecE [K03073]
secG (RBH88_09295): preprotein translocase subunit SecG [K03075]
secY (RBH88_07050): preprotein translocase subunit SecY [K03076]
yajC (RBH88_07335): preprotein translocase subunit YajC [K03210]
secA (RBH88_02730): preprotein translocase subunit SecA [K03070; EC 7.4.2.8]
ftsY (RBH88_04890): signal recognition particle-docking protein FtsY [K03110]
ffh (RBH88_07590): signal recognition particle protein [K03106; EC 3.6.5.4]
RBH88_04250: response regulator transcription factor [K07692]

This pathway is Quorum sensing - Aminobacterium sp. MB27-C1.
KEGG pathway amiz02024
Class: Cellular Processes > Cellular community - prokaryotes

Quorum sensing (QS) is a regulatory system that allows bacteria to share information about cell density and adjust gene expression accordingly. All QS bacteria produce and release chemical signal molecules called autoinducers (AIs) that increase in concentration as a function of cell density. The most commonly studied AIs belong to one of the following three categories: acylated homoserine lactones, also referred to as AI-1, used by Gram-negative bacteria; peptide signals, used by Gram-positive bacteria; and AI-2, used by both Gram-negative and Gram-positive bacteria. QS can be divided into at least 4 steps: production of AIs by the bacterial cell; release of AIs, either actively or passively, into the surrounding environment; recognition of AIs by specific receptors; and leading to changes in gene regulation once they exceed a threshold concentration. The processes controlled by QS include virulence, competence, conjugation, antibiotic production, motility, sporulation, and biofilm formation.
